Protoporphyrin-IX biosynthesis in Phoenicopterus ruber ruber

Class: Porphyrin-containing compound metabolism. Proteins placed by automatic annotation (unreviewed entries).

Sub-pathway: coproporphyrinogen-III from 5-aminolevulinate
Step 2 of 4: hydroxymethylbilane synthase (EC 2.5.1.61). Genes: N337_10836 (A0A091UHG9)
  4 porphobilinogen + H2O = hydroxymethylbilane + 4 NH4(+) [RHEA:13185]
Step 4 of 4: uroporphyrinogen decarboxylase (EC 4.1.1.37). Genes: N337_05965 (A0A091TX99)
  uroporphyrinogen III + 4 H(+) = coproporphyrinogen III + 4 CO2 [RHEA:19865]
  uroporphyrinogen I + 4 H(+) = coproporphyrinogen I + 4 CO2 [RHEA:31239]
